One subsystem of Path2Models BMID000000142614, a genome-scale metabolic model of Cryptococcus gattii serotype B (strain WM276 / ATCC MYA-4071): 2 reactions and 3 genes.
The model assigns no subsystems; reactions are grouped by the KEGG pathway of their KEGG reaction, so a group may be only a fragment of its pathway. Arrows are two-way because the pipeline did not curate directions.

1. trans-3-Chloro-2-propene-1-ol:NAD+ oxidoreductase, EC 1.1.1.1
   H(+) + NADH(2-) + trans-3-Chloroallyl aldehyde ⇌ 3-chloroprop-2-en-1-ol + NAD(+)  (intracellular)
   Genes: CGB_E0680C or CGB_G6110W or CGB_M2320C

2. cis-3-chloro-2-propene-1-ol:NAD+ oxidoreductase, EC 1.1.1.1
   H(+) + NADH(2-) + cis-3-Chloroallyl aldehyde ⇌ cis-3-chloroprop-2-en-1-ol + NAD(+)  (intracellular)
   Genes: CGB_E0680C or CGB_G6110W or CGB_M2320C

Subsystem: Chloroalkane and chloroalkene degradation